KBase model GCF_000317045.1: D-Glutamine and D-glutamate metabolism
Organism: Geitlerinema sp. PCC 7407
3 reactions and 3 genes.
The model file names no subsystems; reactions are grouped by the subsystem or pathway that their identifiers have in BiGG, VMH, KEGG or MetaCyc, so a group may be only a fragment of its pathway.

1. UDP-N-acetylmuramate:L-alanine ligase (ADP-forming) (rxn02286_c0), EC 6.3.2.8
   ATP + L-Alanine + UDP-MurNAc → ADP + Phosphate + H+ + UDP-N-acetylmuramoyl-L-alanine  (cytosol)
   Genes: GEI7407_RS13210

2. UDP-N-acetylmuramoyl-L-alanine:D-glutamate ligase(ADP-forming) (rxn02008_c0), EC 6.3.2.9
   ATP + D-Glutamate + UDP-N-acetylmuramoyl-L-alanine → ADP + Phosphate + H+ + UDP-N-acetylmuramoyl-L-alanyl-D-glutamate  (cytosol)
   Genes: GEI7407_RS03150

3. glutamate racemase (rxn00193_c0), EC 5.1.1.3
   L-Glutamate ⇌ D-Glutamate  (cytosol)
   Genes: GEI7407_RS04755

Genes: GEI7407_RS13210, GEI7407_RS03150, GEI7407_RS04755